L-tryptophan degradation via kynurenine pathway in Ktedonosporobacter rubrisoli

Class: Amino-acid degradation. Proteins placed by automatic annotation (unreviewed entries).

Sub-pathway: L-kynurenine from L-tryptophan
Step 1 of 2: tryptophan 2,3-dioxygenase (EC 1.13.11.11). Genes: kynA (EPA93_29220, A0A4P6JWU8)
  L-tryptophan + O2 = N-formyl-L-kynurenine [RHEA:24536]
